A KEGG organism pathway
Organism: Rhodobacterales bacterium HKCCA1288 (Prokaryotes > Bacteria > Alphaproteobacteria > unclassified Rhodobacterales)
Derived from the reference map by orthology, which does not show that the pathway is active here.

Genes:
* I3V23_05085: TolC family outer membrane protein [K12340]
* secD (I3V23_11970): protein translocase subunit SecD [K03072]
* secF (I3V23_11975): protein translocase subunit SecF [K03074]
* secE (I3V23_10430): preprotein translocase subunit SecE [K03073]
* secG (I3V23_12030): preprotein translocase subunit SecG [K03075]
* secY (I3V23_10610): preprotein translocase subunit SecY [K03076]
* yajC (I3V23_11965): preprotein translocase subunit YajC [K03210]
* yidC (I3V23_10710): membrane protein insertase YidC [K03217]
* secA (I3V23_08770): preprotein translocase subunit SecA [K03070; EC 7.4.2.8]
* ftsY (I3V23_00120): signal recognition particle-docking protein FtsY [K03110]
* secB (I3V23_09330): protein-export chaperone SecB [K03071]
* ffh (I3V23_10910): signal recognition particle protein [K03106; EC 3.6.5.4]
* I3V23_04870: twin-arginine translocase TatA/TatE family subunit [K03116]
* tatB (I3V23_04865): twin-arginine translocase subunit TatB [K03117]
* tatC (I3V23_04860): twin-arginine translocase subunit TatC [K03118]
* tssI (I3V23_12450): type VI secretion system tip protein VgrG [K11904]
* tssJ (I3V23_12365): type VI secretion system lipoprotein TssJ [K11906]
* I3V23_12355: DotU family type IV/VI secretion system protein [K11892]
* tssH (I3V23_12380): type VI secretion system ATPase TssH [K11907]

This pathway is Bacterial secretion system - Rhodobacterales bacterium HKCCA1288.
KEGG pathway rbx03070
Class: Environmental Information Processing > Membrane transport

Gram-negative bacteria secrete a wide range of proteins whose functions include biogenesis of organelles, such as pilli and flagella, nutrient acquisition, virulence, and efflux of drugs and other toxins. Six distinct secretion systems have been shown to mediate protein export through the inner and outer membranes of Gram-negative bacteria. These pathways are highly conserved throughout the Gram-negative bacterial species. In Gram-positive bacteria, secreted proteins are commonly translocated across the single membrane by the Sec pathway or the two-arginine (Tat) pathway.
